Organism: Bythopirellula polymerisocia. Proteins placed by automatic annotation (unreviewed entries).

Sub-pathway: AMP from ADP
Step 1 of 1: adenylate kinase (EC 2.7.4.3). Genes: adk_2 (Pla144_03260, A0A5C6CYT5), adk_1 (Pla144_01310, A0A5C6CZJ8)
  AMP + ATP = 2 ADP [RHEA:12973]

Pathway: AMP biosynthesis via salvage pathway (purine metabolism) in Bythopirellula polymerisocia.
